# Vesicle trafficking > exocytic trafficking > secretory vesicle trafficking > ECHIDNA-YIP trafficking complex > component ECHIDNA

Organism: Durio zibethinus
Source: MapMan bin assignment (PLAZA 5.0)

Genes assigned to this bin (5):
Duzib106G1676, Duzib128G0433, Duzib133G0299, Duzib138G0643, Duzib177G0300

Identifier: 22.5.3.2.1
Parent bin: Vesicle trafficking > exocytic trafficking > secretory vesicle trafficking > ECHIDNA-YIP trafficking complex
